Streptomycin biosynthesis - Mycobacterium mantenii
KEGG pathway mman00521
Organism: Mycobacterium mantenii (Prokaryotes > Bacteria > Actinomycetota > Mycobacterium)
The steps and any description are KEGG's general ones. This genome's genes are matched to them by orthology.
Class: Metabolism > Biosynthesis of other secondary metabolites

Streptomycin is an aminocyclitol-aminoglycoside antibiotic produced by Streptomyces griseus. Streptomycin consists of aminocyclitol (streptidine), 6-deoxyhexose (streptose), and N-methyl-L-glucosamine moieties, which are formed by independent biosynthetic pathways. All of the moieties are derived from D-glucose. The streptidine moiety is synthesized via myo-inositol, which is then oxidized at C-1 and transaminated to give scyllo-inosamine. After phosphorylation, the compound is transamidinated by arginine. The same procedure is repeated at the C-3 position. The streptose moiety is made from D-glucose via a dTDP-glucose pathway. The exact biosynthetic route for the N-methyl-L-glucosamine moiety is unknown, though the biosynthetic gene cluster have been proposed.

dTDP-L-Rha biosynthesis, Glc-1P => dTDP-L-Rha (module M00793, complete in this genome)
1) D-Glucose 1-phosphate => dTDP-glucose. dTTP + D-Glucose 1-phosphate <=> Diphosphate + dTDP-glucose (R02328, EC 2.7.7.24). Catalysed by glucose-1-phosphate thymidylyltransferase: rmlA (MMAN_35440).
2) dTDP-glucose => dTDP-4-oxo-6-deoxy-D-glucose. dTDP-glucose <=> dTDP-4-oxo-6-deoxy-D-glucose + H2O (R06513, EC 4.2.1.46). Catalysed by dTDP-glucose 4,6-dehydratase: rmlB (MMAN_31100).
3) dTDP-4-oxo-6-deoxy-D-glucose <=> dTDP-4-dehydro-beta-L-rhamnose (R06514, EC 5.1.3.13). Catalysed by dTDP-4-dehydrorhamnose 3,5-epimerase: rmlC (MMAN_31110), rfbC (MMAN_53560).
4) dTDP-4-dehydro-beta-L-rhamnose => dTDP-L-rhamnose. dTDP-L-rhamnose + NADP+ <=> dTDP-4-dehydro-beta-L-rhamnose + NADPH + H+ (R02777, EC 1.1.1.133). Catalysed by dTDP-4-dehydrorhamnose reductase: rmlD (MMAN_28940).

Further reactions
  D-Glucose 1-phosphate <=> D-Glucose 6-phosphate (R08639, EC 5.4.2.2). Catalysed by phosphoglucomutase: pgmA (MMAN_57190).
  D-Glucose 6-phosphate <=> 1D-myo-Inositol 3-phosphate (R07324, EC 5.5.1.4). Catalysed by myo-inositol-1-phosphate synthase: MMAN_40560.
  1D-myo-Inositol 3-phosphate => myo-Inositol. 1D-myo-Inositol 3-phosphate + H2O <=> myo-Inositol + Orthophosphate (R01187, EC 3.1.3.25). Catalysed by myo-inositol-1(or 4)-monophosphatase: suhB_1 (MMAN_03770), impA (MMAN_08380), suhB_2 (MMAN_31970).
  D-Glucose => D-Glucose 6-phosphate. ATP + D-Glucose <=> ADP + D-Glucose 6-phosphate (R00299, EC 2.7.1.2). Catalysed by glucokinase: MMAN_32240.

Compounds on the reference map, across all species
D-Glucose; D-Glucose 6-phosphate; D-Glucose 1-phosphate; myo-Inositol; Streptomycin; dTDP-4-dehydro-beta-L-rhamnose; 2,4,6/3,5-Pentahydroxycyclohexanone; dTDP-glucose; Streptidine 6-phosphate; Streptomycin 6-phosphate; 1-Amino-1-deoxy-scyllo-inositol; Dihydrostreptomycin 6-phosphate; 1-Amino-1-deoxy-scyllo-inositol 4-phosphate; 1-Guanidino-1-deoxy-scyllo-inositol 4-phosphate; 1D-1-Guanidino-3-amino-1,3-dideoxy-scyllo-inositol; dTDP-L-rhamnose; dTDP-L-dihydrostreptose; 1D-myo-Inositol 3-phosphate; 1-Guanidino-1-deoxy-scyllo-inositol; 1D-1-Guanidino-1-deoxy-3-dehydro-scyllo-inositol; O-(1->4)-alpha-L-Dihydrostreptosyl-streptidine 6-phosphate; NDP-N-methyl-L-glucosamine; N1-Amidinostreptamine 6-phosphate; dTDP-4-oxo-6-deoxy-D-glucose

Modules complete in this genome
  dTDP-L-Rha biosynthesis, Glc-1P => dTDP-L-Rha (M00793)

Related pathways
  Polyketide sugar unit biosynthesis
